AMP biosynthesis via de novo pathway in Trypanosoma rangeli SC58

Class: Purine metabolism. Proteins placed by automatic annotation (unreviewed entries).

Sub-pathway: AMP from IMP
Step 1 of 2: adenylosuccinate synthase (EC 6.3.4.4). Genes: TRSC58_00593 (A0A061JE07)
  IMP + L-aspartate + GTP = N(6)-(1,2-dicarboxyethyl)-AMP + GDP + phosphate + 2 H(+) [RHEA:15753]
Step 2 of 2: adenylosuccinate lyase (EC 4.3.2.2). Genes: TRSC58_00907 (A0A061J8V8)
  (2S)-2-[5-amino-1-(5-phospho-beta-D-ribosyl)imidazole-4-carboxamido]succinate = 5-amino-1-(5-phospho-beta-D-ribosyl)imidazole-4-carboxamide + fumarate [RHEA:23920]
  N(6)-(1,2-dicarboxyethyl)-AMP = fumarate + AMP [RHEA:16853]
